UMP biosynthesis via salvage pathway in Daphoenositta chrysoptera

Class: Pyrimidine metabolism. Proteins placed by automatic annotation (unreviewed entries).

Sub-pathway: UMP from uridine
Step 1 of 1: uridine/cytidine kinase (EC 2.7.1.48). Genes: Uckl1_1 (DAPCHR_R12406, A0A7K6FTZ0)
  uridine + ATP = UMP + ADP + H(+) [RHEA:16825]
  cytidine + ATP = CMP + ADP + H(+) [RHEA:24674]
Step 1 of 1: uridine/cytidine kinase (EC 2.7.1.48). Genes: Uck2 (DAPCHR_R12416, A0A7K6F2J8), Uckl1_0 (DAPCHR_R06725, A0A7K6FIV3), Uck1 (DAPCHR_R13858, A0A7K6FT44)
  cytidine + ATP = CMP + ADP + H(+) [RHEA:24674]
  uridine + ATP = UMP + ADP + H(+) [RHEA:16825]

Sub-pathway: uracil from uridine (phosphorylase route)
Step 1 of 1: uridine phosphorylase (EC 2.4.2.3); pyrimidine-nucleoside phosphorylase (EC 2.4.2.2). Genes: Upp1 (DAPCHR_R08208, A0A7K6F7G3), Upp2 (DAPCHR_R09619, A0A7K6FI64)
  uridine + phosphate = alpha-D-ribose 1-phosphate + uracil [RHEA:24388]
